MapMan bin: Chromatin organisation > post-translational histone modification > histone lysine methylation > AOD group histone demethylase activities > lysine-specific demethylase (LDL3)
Species: Physcomitrium patens
Database: MapMan bin assignment (PLAZA 5.0)
Identifier: 12.3.3.7.2
Parent bin: Chromatin organisation > post-translational histone modification > histone lysine methylation > AOD group histone demethylase activities

Genes assigned to this bin (4):
- LOC112284092 (lysine-specific histone demethylase 1 homolog 3)
- Pp3c1_1170
- Pp3c1_6385
- Pp3c2_35433
